Organism: Sandaracinobacter neustonicus. Proteins placed by automatic annotation (unreviewed entries).

Sub-pathway: L-glutamate from L-proline
Step 2 of 2: L-glutamate gamma-semialdehyde dehydrogenase (EC 1.2.1.88); proline dehydrogenase (EC 1.5.5.2). Genes: putA (FJQ54_14725, A0A501XEW1)
  L-glutamate 5-semialdehyde + NAD(+) + H2O = L-glutamate + NADH + 2 H(+) [RHEA:30235]
  L-proline + a quinone = (S)-1-pyrroline-5-carboxylate + a quinol + H(+) [RHEA:23784]

Pathway: L-proline degradation into L-glutamate (amino-acid degradation) in Sandaracinobacter neustonicus.
